Organism: Spirodela polyrhiza
Source: MapMan bin assignment (PLAZA 5.0)

Genes assigned to this bin (6):
Spipo12G0030200, Spipo15G0043700, Spipo12G0029900, Spipo12G0030300, Spipo12G0030100, Spipo12G0030000

MapMan bin: Multi-process regulation > calcium-dependent signalling > SnRK2-interacting calcium sensor activities > SRC2-clade calcium sensor
Identifier: 27.7.3.4
Parent bin: Multi-process regulation > calcium-dependent signalling > SnRK2-interacting calcium sensor activities
